One subsystem of EMBL GEMs Catenulispora acidiphila DSM 44928, a genome-scale metabolic model of Catenulispora acidiphila DSM 44928: 11 reactions and 13 genes.
The model file names no subsystems; reactions are grouped by the subsystem or pathway that their identifiers have in BiGG, VMH, KEGG or MetaCyc, so a group may be only a fragment of its pathway.

reaction | equation | compartment | EC | gene rule | PMID
Glycolaldehyde dehydrogenase | Glycolaldehyde + H2O + NAD+ → Glycolate + 2 H+ + NADH | cytosol | 1.2.1.21 | WP_015795043.1 or WP_041541109.1 | -
2-amino-4-hydroxy-6-hydroxymethyldihydropteridine diphosphokinase | ATP + 2 Amino 4 hydroxy 6 hydroxymethyl 7 8 dihydropteridine → AMP + H+ + 2 Amino 4 hydroxy 6 hydroxymethyl 7 8 dihydropteridine diphosphate | cytosol | - | WP_015796968.1 | -
Dihydropteroate synthase | 4-Aminobenzoate + 2 Amino 4 hydroxy 6 hydroxymethyl 7 8 dihydropteridine diphosphate → Dihydropteroate + Diphosphate | cytosol | 2.5.1.15 | WP_015796494.1 or WP_015796971.1 | -
Aminomethyltransferase | 5-Formyltetrahydrofolate + H+ → H2O + 5,10-Methenyltetrahydrofolate | cytosol | 2.1.2.10 | WP_012784360.1 or WP_012786050.1 | -
Methenyltetrahydrofolate cyclohydrolase | H2O + 5,10-Methenyltetrahydrofolate ⇌ 10-Formyltetrahydrofolate + H+ | cytosol | 3.5.4.9 | WP_015796527.1 or WP_015796600.1 | -
Formyltetrahydrofolate deformylase | 10-Formyltetrahydrofolate + H2O → Formate + H+ + 5,6,7,8-Tetrahydrofolate | cytosol | 3.5.1.10 | WP_015797275.1 | -
Glycine Cleavage System | Glycine + NAD+ + 5,6,7,8-Tetrahydrofolate → CO2 + 5,10-Methylenetetrahydrofolate + NADH + Ammonium | cytosol | 2.1.2.10 | WP_012787329.1 | -
Methylenetetrahydrofolate dehydrogenase (NADP) | 5,10-Methylenetetrahydrofolate + NADP+ ⇌ 5,10-Methenyltetrahydrofolate + NADPH | cytosol | 1.5.1.5 | WP_015796527.1 or WP_015796600.1 | -
Tetrahydrofolate aminomethyltransferase | H2O + 5,10-Methenyltetrahydrofolate → 5-Formyltetrahydrofolate + H+ | cytosol | 2.1.2.10 | - | -
Methylenetetrahydrofolate dehydrogenase  NAD | 5,10-Methylenetetrahydrofolate + NAD+ → 5,10-Methenyltetrahydrofolate + NADH | cytosol | 1.5.1.15 | WP_015796527.1 or WP_015796600.1 | -
5 10 methylenetetrahydrofolatereductase  NADPH | 2 H+ + 5,10-Methylenetetrahydrofolate + NADPH → 5-Methyltetrahydrofolate + NADP+ | cytosol | 1.5.1.20 | WP_012785261.1 or WP_012785787.1 | -

Subsystem: Folate Metabolism